# Cell cycle organisation > mitosis and meiosis > meiotic recombination > meiotic crossover > class I interference-sensitive crossover pathway

Organism: Lolium perenne
Source: MapMan bin assignment (PLAZA 5.0)

Cell cycle organisation > mitosis and meiosis > meiotic recombination > meiotic crossover > class I interference-sensitive crossover pathway > DNA helicase (RCK/MER3) (1):
V3.Lp_chr4_0G20884

Cell cycle organisation > mitosis and meiosis > meiotic recombination > meiotic crossover > class I interference-sensitive crossover pathway > MSH4-MSH5 Holliday junction stabilizing heterodimer (2):
- V3.Lp_chr1_0G16750
- V3.Lp_chr2_0G8550

Cell cycle organisation > mitosis and meiosis > meiotic recombination > meiotic crossover > class I interference-sensitive crossover pathway > transverse filament protein of synaptonemal complex (ZYP1/ZIP1) (1):
V3.Lp_chr2_0G21966

Cell cycle organisation > mitosis and meiosis > meiotic recombination > meiotic crossover > class I interference-sensitive crossover pathway > SHOC1-PTD heterodimer (2):
V3.Lp_chr4_0G3288, V3.Lp_chr6_0G12444

Cell cycle organisation > mitosis and meiosis > meiotic recombination > meiotic crossover > class I interference-sensitive crossover pathway > accessory protein (SPO22/ZIP4) (1):
V3.Lp_chr3_0G21536

Cell cycle organisation > mitosis and meiosis > meiotic recombination > meiotic crossover > class I interference-sensitive crossover pathway > double Holliday junction resolving protein (MLH3) (1):
- V3.Lp_chr5_0G18198

Cell cycle organisation > mitosis and meiosis > meiotic recombination > meiotic crossover > class I interference-sensitive crossover pathway > pachytene checkpoint protein (PCH2/CRC1) (1):
V3.Lp_chr2_0G15860

Cell cycle organisation > mitosis and meiosis > meiotic recombination > meiotic crossover > class I interference-sensitive crossover pathway > accessory protein (HEI10/ZIP3) (1):
V3.Lp_chr6_0G7526

Cell cycle organisation > mitosis and meiosis > meiotic recombination > meiotic crossover > class I interference-sensitive crossover pathway > accessory protein (BVF1) (1):
V3.Lp_chr7_0.1G10080

Identifier: 13.3.5.5.1
Parent bin: Cell cycle organisation > mitosis and meiosis > meiotic recombination > meiotic crossover
Child terms with annotated genes: Cell cycle organisation > mitosis and meiosis > meiotic recombination > meiotic crossover > class I interference-sensitive crossover pathway > DNA helicase (RCK/MER3) (1); Cell cycle organisation > mitosis and meiosis > meiotic recombination > meiotic crossover > class I interference-sensitive crossover pathway > MSH4-MSH5 Holliday junction stabilizing heterodimer (2); Cell cycle organisation > mitosis and meiosis > meiotic recombination > meiotic crossover > class I interference-sensitive crossover pathway > transverse filament protein of synaptonemal complex (ZYP1/ZIP1) (1); Cell cycle organisation > mitosis and meiosis > meiotic recombination > meiotic crossover > class I interference-sensitive crossover pathway > SHOC1-PTD heterodimer (2); Cell cycle organisation > mitosis and meiosis > meiotic recombination > meiotic crossover > class I interference-sensitive crossover pathway > accessory protein (SPO22/ZIP4) (1); Cell cycle organisation > mitosis and meiosis > meiotic recombination > meiotic crossover > class I interference-sensitive crossover pathway > double Holliday junction resolving protein (MLH3) (1); Cell cycle organisation > mitosis and meiosis > meiotic recombination > meiotic crossover > class I interference-sensitive crossover pathway > pachytene checkpoint protein (PCH2/CRC1) (1); Cell cycle organisation > mitosis and meiosis > meiotic recombination > meiotic crossover > class I interference-sensitive crossover pathway > accessory protein (HEI10/ZIP3) (1); Cell cycle organisation > mitosis and meiosis > meiotic recombination > meiotic crossover > class I interference-sensitive crossover pathway > accessory protein (BVF1) (1)
